GMP biosynthesis via salvage pathway in Weissella ceti

Class: Purine metabolism. Proteins placed by automatic annotation (unreviewed entries).

Sub-pathway: GMP from guanine
Step 1 of 1: hypoxanthine phosphoribosyltransferase (EC 2.4.2.8). Genes: WS74_0244 (A0A075TZ35)
  GMP + diphosphate = guanine + 5-phospho-alpha-D-ribose 1-diphosphate [RHEA:25424]
  IMP + diphosphate = hypoxanthine + 5-phospho-alpha-D-ribose 1-diphosphate [RHEA:17973]
